MapMan bin: RNA processing > RNA modification > thiolation > CTU1-URM1 pathway > CTU1-CTU2 tRNA thiouridylase complex
Species: Phyllostachys edulis
Database: MapMan bin assignment (PLAZA 5.0)
Identifier: 16.5.5.1.4
Parent bin: RNA processing > RNA modification > thiolation > CTU1-URM1 pathway
Child terms with annotated genes: RNA processing > RNA modification > thiolation > CTU1-URM1 pathway > CTU1-CTU2 tRNA thiouridylase complex > component CTU1 (3); RNA processing > RNA modification > thiolation > CTU1-URM1 pathway > CTU1-CTU2 tRNA thiouridylase complex > component CTU2 (2)

RNA processing > RNA modification > thiolation > CTU1-URM1 pathway > CTU1-CTU2 tRNA thiouridylase complex > component CTU1 (3):
PH02Gene26913, PH02Gene10779, PH02Gene50038

RNA processing > RNA modification > thiolation > CTU1-URM1 pathway > CTU1-CTU2 tRNA thiouridylase complex > component CTU2 (2):
PH02Gene01189, PH02Gene15834
